MapMan bin: Photosynthesis > photophosphorylation > cytochrome b6/f complex
Species: Spirodela polyrhiza
Database: MapMan bin assignment (PLAZA 5.0)
Identifier: 1.1.2
Parent bin: Photosynthesis > photophosphorylation
Child terms with annotated genes: Photosynthesis > photophosphorylation > cytochrome b6/f complex > apocytochrome f component PetA (1); Photosynthesis > photophosphorylation > cytochrome b6/f complex > Rieske iron-sulfur component PetC (1); Photosynthesis > photophosphorylation > cytochrome b6/f complex > component PetD/IV (1); Photosynthesis > photophosphorylation > cytochrome b6/f complex > component PetG/V (1); Photosynthesis > photophosphorylation > cytochrome b6/f complex > component PetL/VI (1); Photosynthesis > photophosphorylation > cytochrome b6/f complex > component PetM/VII (2); Photosynthesis > photophosphorylation > cytochrome b6/f complex > component PetN (1); Photosynthesis > photophosphorylation > cytochrome b6/f complex > assembly (9)

Photosynthesis > photophosphorylation > cytochrome b6/f complex > apocytochrome f component PetA (1):
- Spipo0G0109700

Photosynthesis > photophosphorylation > cytochrome b6/f complex > Rieske iron-sulfur component PetC (1):
Spipo0G0066500

Photosynthesis > photophosphorylation > cytochrome b6/f complex > component PetD/IV (1):
- Spipo0G0145200

Photosynthesis > photophosphorylation > cytochrome b6/f complex > component PetG/V (1):
Spipo0G0109900

Photosynthesis > photophosphorylation > cytochrome b6/f complex > component PetL/VI (1):
- Spipo0G0109800

Photosynthesis > photophosphorylation > cytochrome b6/f complex > component PetM/VII (2):
Spipo2G0118900, Spipo3G0112500

Photosynthesis > photophosphorylation > cytochrome b6/f complex > component PetN (1):
- Spipo0G0140500

Photosynthesis > photophosphorylation > cytochrome b6/f complex > assembly (9):
- Spipo11G0017200
- Spipo1G0097200
- Spipo2G0114300
- Spipo3G0020000
- Spipo5G0064300
- Spipo6G0034200
- Spipo6G0035100
- Spipo7G0050900
- Spipo9G0027600
